Organism: Hansenula ciferrii. Proteins placed by automatic annotation (unreviewed entries).

Sub-pathway: (S)-tetrahydrodipicolinate from L-aspartate
Step 2 of 4: aspartate-semialdehyde dehydrogenase (EC 1.2.1.11). Genes: BN7_6084 (K0KTJ6)
  L-aspartate 4-semialdehyde + phosphate + NADP(+) = 4-phospho-L-aspartate + NADPH + H(+) [RHEA:24284]

Pathway: L-lysine biosynthesis via DAP pathway (amino-acid biosynthesis) in Hansenula ciferrii.
